Organism: Kalanchoe laxiflora
Source: KlaxifloraCyc enzyme list, placed on PMN pathways by enzyme name (computationally predicted pathway/genome database)
The source copy stores no step order; order and directions below are inferred from shared metabolites.

Reactions in order:
1. H2O + 3-phospho-D-glycerate => D-glycerate + phosphate (EC 3.1.3.38; location: periplasm (sensu Gram-negative Bacteria))
   no enzyme is linked to this step in the database
2. D-glycerate + NAD(P)+ <=> hydroxypyruvate + NAD(P)H + H+ (EC 1.1.1.81)
   enzyme: hydroxypyruvate reductase, encoded by Kalax.1142s0001, Kalax.0127s0016, Kalax.0235s0019, Kalax.0908s0001, Kalax.0336s0032, Kalax.0229s0003, Kalax.0053s0143, Kalax.0061s0087, Kalax.1945s0001, Kalax.0003s0012, Kalax.0025s0035, Kalax.0133s0062, Kalax.0535s0011, Kalax.0769s0014, Kalax.0012s0264, Kalax.0021s0025, Kalax.0021s0027
3. glycine + hydroxypyruvate <=> glyoxylate + L-serine (EC 2.6.1.45)
   enzyme: serine-glyoxylate aminotransferase, encoded by Kalax.0026s0080, Kalax.0287s0023, Kalax.0594s0005, Kalax.0182s0059
4. L-alanine + hydroxypyruvate <=> pyruvate + L-serine (EC 2.6.1.51)
   no enzyme is linked to this step in the database
   follows step 2

Genes (21): Kalax.1142s0001, Kalax.0127s0016, Kalax.0235s0019, Kalax.0908s0001, Kalax.0336s0032, Kalax.0229s0003, Kalax.0053s0143, Kalax.0061s0087, Kalax.1945s0001, Kalax.0003s0012, Kalax.0025s0035, Kalax.0133s0062, Kalax.0535s0011, Kalax.0769s0014, Kalax.0012s0264, Kalax.0021s0025, Kalax.0021s0027, Kalax.0026s0080, Kalax.0287s0023, Kalax.0594s0005, Kalax.0182s0059

The pathway described above is: L-serine biosynthesis II

Identifier: PWY-8011
Synonyms: glycerate–serine pathway
Pathway class: L-serine Biosynthesis
Linked pathways: 3-phospho-D-glycerate -> glycolysis IV (plant cytosol)
Expected taxonomic range: Viridiplantae
Expected taxonomic range: Viridiplantae
References: PMID 29593770, 10970181, 9177031, 21205613, 23098902, 13385257, 4315933

Summary (from the reference record of this pathway):
General Background L-serine biosynthesis is a major metabolic pathway in many organisms. Its end product, L-serine, is not only used in protein synthesis, but also as a precursor for the biosynthesis of glycine, cysteine, tryptophan, and phospholipids. In addition, it directly or indirectly serves as a source of one-carbon units for the biosynthesis of various compounds. Three different L-serine biosynthetic pathways operate in plants. The best studied pathway occurs in relation to photorespiration, where serine is formed from two molecules of glycine. Another pathway, which operates in plastids and forms 3-phosphooxypyruvate as an intermediate, is described in L-serine biosynthesis I. The third pathway, described here, is initiated in the cytosol and involves a (R)-glycerate intermediate. Sbout This Pathway The glycerate–serine pathway is initiated in the cytosol by the enzyme EC 3.1.3.38, 3-phosphoglycerate phosphatase (PGA phosphatase). This enzyme, which has been described in 1971 [PMID 10970181], has not been studied since and the gene encoding it is not known yet. The enzyme has a broad specificity, but 3-phospho-D-glycerate is its preferred substrate. It is confined to the cytosol and is active at low pH (optimum pH 5.9). Its activity was found high in a C4 plant (sorghum), where serine formation via the photorespiratory pathway is very limited due to a low or absent photorespiration. So far PGA phosphatase has only been reported from plants. The second step of the pathway is catalyzed by isoforms of glycerate dehydrogenase/hydroxypyruvate reductases (HPRs). Three isoforms of hydroxypyruvate reductase have been described in plants - a peroxisomal form (HPR1) [PMID 9177031], a cytosolic form (HPR2) [PMID 3548703, 3281657, 16667010, 2039466, 18952776], and a plastidal form (HPR3) [PMID 16666441, 21205613]. While the cytosolic isoform is the most relevant to this cytosolic pathway, it is not impossible that the pathway occurs under certain conditions also in the peroxisome or plastid [PMID 29593770]. Enzymes catalyzing the last step of the pathway, aminotransferases that form L-serine from hydroxypyruvate, exist in the peroxisome, cytosol and plastid [PMID 21205613]. The reaction can proceed with either L-alanine (EC 2.6.1.51, serine—pyruvate transaminase) or glycine (EC 2.6.1.45, serine—glyoxylate transaminase) as the amino group donor. The Arabidopsis enzyme AGT1, which is classified as EC 2.6.1.14, asparagine—oxo-acid transaminase, can transaminate hydroxypyruvate using L-alanine, L-asparagine, glycine and other amino acids [PMID 23098902]. While the first enzyme of the pathway has so far been described only from plants, the later steps of the pathway, resulting in the production of L-serine from (R)-glycerate, have been described from animals [PMID 13385257] and bacteria [PMID 4315933].
